GMP biosynthesis in Roseofilum reptotaenium AO1-A

Class: Purine metabolism. Proteins placed by automatic annotation (unreviewed entries).

Sub-pathway: GMP from XMP (L-Gln route)
Step 1 of 1: GMP synthase (glutamine-hydrolyzing) (EC 6.3.5.2). Genes: guaA (BI308_07210, A0A1L9QU44)
  XMP + L-glutamine + ATP + H2O = GMP + L-glutamate + AMP + diphosphate + 2 H(+) [RHEA:11680]
